One subsystem of EMBL GEMs Ferrimonas marina DSM 16917, a genome-scale metabolic model of Ferrimonas marina DSM 16917: 16 reactions and 2 genes.
The model file names no subsystems; reactions are grouped by the subsystem or pathway that their identifiers have in BiGG, VMH, KEGG or MetaCyc, so a group may be only a fragment of its pathway.

1. 3 Hydroxyacyl ACPCoA Transacylase
   (R)-3-Hydroxyhexanoyl-[acyl-carrier protein] + CoA ⇌ Acyl carrier protein + (R)-Hydroxyhexanoyl-CoA  (cytosol)

2. PHAPC60
   (R)-Hydroxyhexanoyl-CoA + Medium-chain length Polyhydroxyalkanoate growing. → CoA + C6:0-Medium-chain length Polyhydroxyalkanoate  (cytosol)
   Genes: WP_067661665.1

3. DPHAPC60
   CoA + C6:0-Medium-chain length Polyhydroxyalkanoate → (R)-Hydroxyhexanoyl-CoA + Medium-chain length Polyhydroxyalkanoate growing.  (cytosol)

4. 3R  3 Hydroxyacyl CoANADP oxidoreductase, EC 1.1.1.36
   3-Oxohexanoyl-CoA + H+ + NADPH ⇌ NADP+ + (R)-Hydroxyhexanoyl-CoA  (cytosol)
   Genes: WP_067664876.1

5. PHAPC100
   (R)-Hydroxydecanoyl-CoA + Medium-chain length Polyhydroxyalkanoate growing. → CoA + C10:0-Medium-chain length Polyhydroxyalkanoate.  (cytosol)
   Genes: WP_067661665.1

6. DPHAPC100
   CoA + C10:0-Medium-chain length Polyhydroxyalkanoate. → (R)-Hydroxydecanoyl-CoA + Medium-chain length Polyhydroxyalkanoate growing.  (cytosol)

7. PHAPC120
   (R)-3-Hydroxydodecanoyl-CoA + Medium-chain length Polyhydroxyalkanoate growing. → CoA + C12:0-Medium-chain length Polyhydroxyalkanoate.  (cytosol)
   Genes: WP_067661665.1

8. DPHAPC120
   CoA + C12:0-Medium-chain length Polyhydroxyalkanoate. → (R)-3-Hydroxydodecanoyl-CoA + Medium-chain length Polyhydroxyalkanoate growing.  (cytosol)

9. PHAPC121
   (R)-Hydroxydodecanoyl-5-en-CoA + Medium-chain length Polyhydroxyalkanoate growing. → CoA + C12:1-Medium-chain length Polyhydroxyalkanoate.  (cytosol)
   Genes: WP_067661665.1

10. DPHAPC121
   CoA + C12:1-Medium-chain length Polyhydroxyalkanoate. → (R)-Hydroxydodecanoyl-5-en-CoA + Medium-chain length Polyhydroxyalkanoate growing.  (cytosol)

11. PHAPC140
   (R)-3-hydroxytetradecanoyl-coa + Medium-chain length Polyhydroxyalkanoate growing. → CoA + C14:0-Medium-chain length Polyhydroxyalkanoate.  (cytosol)
   Genes: WP_067661665.1

12. DPHAPC140
   CoA + C14:0-Medium-chain length Polyhydroxyalkanoate. → (R)-3-hydroxytetradecanoyl-coa + Medium-chain length Polyhydroxyalkanoate growing.  (cytosol)

13. PHAPC141
   (R)-3-hydroxy-cis-myristol-7-eoyl-CoA + Medium-chain length Polyhydroxyalkanoate growing. → CoA + C14:1-Medium-chain length Polyhydroxyalkanoate.  (cytosol)
   Genes: WP_067661665.1

14. DPHAPC141
   CoA + C14:1-Medium-chain length Polyhydroxyalkanoate. → (R)-3-hydroxy-cis-myristol-7-eoyl-CoA + Medium-chain length Polyhydroxyalkanoate growing.  (cytosol)

15. PHAPC80
   (R)-Hydroxyoctanoyl-CoA + Medium-chain length Polyhydroxyalkanoate growing. → CoA + C8:0-Medium-chain length Polyhydroxyalkanoate.  (cytosol)
   Genes: WP_067661665.1

16. DPHAPC80
   CoA + C8:0-Medium-chain length Polyhydroxyalkanoate. → (R)-Hydroxyoctanoyl-CoA + Medium-chain length Polyhydroxyalkanoate growing.  (cytosol)

Genes: WP_067661665.1, WP_067664876.1

Subsystem: PHAs Metabolism